Neuroactive ligand-receptor interaction - Onychostruthus taczanowskii (white-rumped snowfinch)
KEGG pathway otc04080
Organism: Onychostruthus taczanowskii (white-rumped snowfinch) (Eukaryotes > Animals > Birds > Passeriformes)
Derived from the reference map by orthology, which does not show that the pathway is active here.
Class: Environmental Information Processing > Signaling molecules and interaction

[Interactions and regulation (reference wiring, genes placed by orthology)]
Acetylcholine activates CHRM2 group (CHRM2, CHRM3, CHRM4, CHRM5).
L-Adrenaline/L-Noradrenaline activates ADRA1A group (ADRA1A, ADRA1B, ADRA1D, ADRA2A, ADRA2C, ADRB1, ADRB2, ADRB3, 121332523 [ADRA2C]).
Dopamine activates DRD1 group (DRD1, DRD2, DRD3, DRD4, 121341859 [DRD5]).
POMC activates MC2R group (MC2R, MC3R, MC4R, MC5R).
F2 group (F2, GZMA, 121340616 [PRSS1_2_3], 121342056 [PRSS1_2_3], 121344547 [PRSS1_2_3], 121335915 [PLG], 121346285 [PLG], 121341993 [CTSG], 121347560 [CTSG]) activates F2R group (F2R, F2RL1, F2RL2, F2RL3).
UTS2/UTS2B activates 121342480 [UTS2R]/121348125 [UTS2R].
121335136 [AVP] activates AVPR1A/AVPR1B/121331545 [AVPR2].
Anandamide/2-Arachidonoylglycerol activates CNR1/CNR2.
2-Acetyl-1-alkyl-sn-glycero-3-phosphocholine activates PTAFR.
CALCB/ADM/IAPP activates CALCR/CALCRL.
CRH/UCN3 activates CRHR1/CRHR2.
Calcitonin activates CALCR/CALCRL.
121336338 [LYPD6B] activates CHRNA1 group (CHRNA1, CHRNA2, CHRNA3, CHRNA4, CHRNA5, CHRNA6, CHRNA9, CHRNA10, CHRNB2, CHRNB3, CHRNB4, CHRND, CHRNG).
N-Acetylaspartylglutamate activates GRIN1 group (GRIN1, GRIN2A, GRIN2B, GRIN2C, GRIN3B, 121339786 [GRIN2D], 121337170 [GRIN3A]).
4-Aminobutanoate activates GABRA1 group (GABRA1, GABRA6, GABRA4, GABRA2, GABRA5, GABRA3, GABRB2, GABRB1, GABRB3, GABRD, GABRG2, GABRG1, GABRG3, 121346485 [GABRE], 121346484 [GABRQ]).
Acetylcholine activates CHRNA1 group.
Serotonin activates HTR1B group (HTR1B, HTR1E, HTR1A, HTR1D, HTR1F, HTR2C, HTR2B, HTR2A, HTR4, HTR5A, HTR6, HTR7, 121338088 [HTR5], 121335120 [HTR7]).
Histamine activates HRH1/HRH2/121335234 [HRH2].
Tyramine/Tryptamine/Octopamine activates TAAR1/TAAR2.
121348006 [MLN] activates MLNR.
NMU/NMS activates NMUR1/NMUR2.
NPVF activates NPFFR1/121331962 [NPFFR2].
PRLH activates PRLHR/121335699 [PRLHR].
PMCH activates 121338396 [MCHR1].
GNRH1 activates 121343555 [GNRHR].
TRH activates TRHR/121343755 [TRHR].
GCG activates GCGR/121336183 [GCGR].
GCG activates GLP1R/GLP2R.
ATP/UTP/ADP activates P2RX3 group (P2RX3, P2RX4, P2RX5, P2RX6, 121334759 [P2RX3]).
L-Glutamate activates GRIA1 group (GRIA1, GRIA2, GRIA3, GRIA4, GRIK1, GRIK2, GRIK3, GRIK4, GRID1, GRID2, GRIN1, GRIN2A, GRIN2B, GRIN2C, GRIN3B, 121339786 [GRIN2D], 121337170 [GRIN3A]).
L-Aspartate activates GRIA1 group.
L-Cysteate activates GRIA1 group.
L-Homocysteic acid activates GRIA1 group.
APELA activates APLNR.
AGT activates AGTR1/AGTR2.
NPY/121347718 [PYY] activates NPY1R group (NPY1R, NPY2R, NPY4R2, NPY5R, 121332437 [NPY2R], 121332226 [NPY6R], 121331797 [GPR83]).
NPS activates NPSR1.
FSHB/CGA activates FSHR.
CGA activates 121346358 [LHCGR].
TSHB/CGA activates TSHR.
Melatonin activates GPR50/MTNR1A/MTNR1B.
1-Acyl-sn-glycerol 3-phosphate activates LPAR4 group (LPAR4, LPAR1, LPAR3, 121347092 [LPAR1], 121343856 [LPAR2], 121348297 [LPAR2]).
PTH activates PTH1R/121347540 [PTH1R].
ADCYAP1 activates ADCYAP1R1.
Glycine activates GLRA1 group (GLRA1, GLRA2, GLRA3, GLRB).
beta-Alanine activates GLRA1 group.
Taurine activates GLRA1 group.
N-Arachidonyldopamine activates 121345726 [TRPV1].
NMB/GRP activates NMBR/GRPR/BRS3.
KNG1 activates BDKRB1/BDKRB2.
C3 activates C3AR1.
Bombesin activates NMBR/GRPR/BRS3.
NTS activates NTSR1.
POMC/PDYN activates OPRD1 group (OPRD1, OPRK1, OPRM1, OPRL1).
Morphine activates OPRD1 group.
Endomorphin-1/Endomorphin-2 activates OPRD1 group.
Prostaglandin D2 activates PTGDR.
Prostaglandin E2 activates PTGER2/PTGER3/PTGER4.
Sphingosine 1-phosphate/Sphinganine 1-phosphate activates S1PR1 group (S1PR1, S1PR3, S1PR2, S1PR4).
Leukotriene B4 activates 121334056 [LTB4R1].
N-Oleoyldopamine activates 121345726 [TRPV1].
Anandamide activates 121345726 [TRPV1].
Porphyrin activates TSPO.
Palmitoylethanolamide activates 121345726 [TRPV1].
C5 activates C5AR1.
CCK activates CCKAR/CCKBR.
121335129 [OXT] activates OXTR.
SST activates SSTR1 group (SSTR1, SSTR2, SSTR3, SSTR4, SSTR5).
HCRT activates HCRTR2.
Prostaglandin F2alpha activates PTGFR.
Thromboxane A2 activates TBXA2R.
AGT activates MAS1.
INSL5/121332021 [RLN3] activates RXFP1/RXFP3.
L-Glutamate/L-Aspartate/L-Cysteate activates GRM1 group (GRM1, GRM2, GRM3, GRM4, GRM5, GRM7, GRM8, 121336828 [GRM6]).
GH1 activates GHR.
Cortisol activates NR3C1.
Triiodothyronine/Thyroxine activates THRA/THRB.
EDN1/EDN2/EDN3 activates EDNRA/EDNRB/121346433 [EDNRB].
GAL activates GALR1 group (GALR1, GALR2, GALR3, 121333991 [GALR1]).
SPX activates GALR1 group.
TAC1 activates 121336008 [TACR1].
TAC1 activates TACR2.
Adenosine activates ADORA1 group (ADORA1, ADORA2A, ADORA2B, ADORA3).
ATP/UTP/ADP activates P2RY2 group (P2RY2, P2RY1, P2RY4, P2RY6, LPAR6, LPAR4, P2RY14, P2RY8, P2RY13, 121333040 [P2RY1]).
Leukotriene C4/Leukotriene D4/Leukotriene E4 activates CYSLTR1/CYSLTR2.
4-Aminobutanoate activates GABBR2/GABBR1/GPR156.
LEP activates LEPR.
PRL/121339522 [PRL] activates PRLR.
Progesterone activates PGRMC1/PGRMC2.
Progesterone activates PAQR9.
Progesterone activates PGRMC1/PGRMC2.

[Genes]
121340616: trypsin-like [K01312; EC 3.4.21.4]
121342056: trypsin-like [K01312; EC 3.4.21.4]
121344547: kallikrein-8-like [K01312; EC 3.4.21.4]
F2 (121332682): prothrombin [K01313; EC 3.4.21.5]
121335915: plasminogen-like [K01315; EC 3.4.21.7]
121346285: plasminogen-like [K01315; EC 3.4.21.7]
121341993: mast cell protease 1A-like [K01319; EC 3.4.21.20]
121347560: cathepsin G-like [K01319; EC 3.4.21.20]
GZMA (121346628): granzyme A [K01352; EC 3.4.21.78]
KNG1 (121336626): kininogen-1 [K03898]
F2R (121341299): proteinase-activated receptor 1 isoform X1 [K03914]
BDKRB1 (121333149): B1 bradykinin receptor isoform X1 [K03915]
BDKRB2 (121333136): B2 bradykinin receptor [K03916]
C3 (121339175): complement C3 [K03990]
C5 (121336970): complement C5 [K03994]
C3AR1 (121340988): C3a anaphylatoxin chemotactic receptor [K04009]
C5AR1 (121341209): C5a anaphylatoxin chemotactic receptor 1 [K04010]
CHRM2 (121332827): muscarinic acetylcholine receptor M2 [K04130]
CHRM3 (121346043): muscarinic acetylcholine receptor M3 [K04131]
CHRM4 (121332620): muscarinic acetylcholine receptor M4 [K04132]
CHRM5 (121333104): muscarinic acetylcholine receptor M5 [K04133]
ADRA1A (121346756): adrenergic receptor alpha-1A [K04135]
ADRA1B (121332359): adrenergic receptor alpha-1B [K04136]
ADRA1D (121334917): adrenergic receptor alpha-1D [K04137]
ADRA2A (121341860): adrenergic receptor alpha-2A [K04138]
121332523: adrenergic receptor alpha-2C [K04140]
ADRA2C (121335207): adrenergic receptor alpha-2C [K04140]
ADRB1 (121341696): adrenergic receptor beta-1 [K04141]
ADRB2 (121332254): adrenergic receptor beta-2 [K04142]
ADRB3 (121346752): adrenergic receptor beta-3 [K04143]
DRD1 (121332364): dopamine receptor D1 [K04144]
DRD2 (121340844): dopamine receptor D2 [K04145]
DRD3 (121339260): dopamine receptor D3 [K04146]
DRD4 (121337724): dopamine receptor D4 [K04147]
HRH1 (121348246): histamine receptor H1 [K04149]
HRH2 (121332371): histamine receptor H2 [K04150]
121335234: histamine receptor H2 [K04150]
HTR1B (121339147): 5-hydroxytryptamine receptor 1 [K04153]
HTR1E (121340021): 5-hydroxytryptamine receptor 1 [K04153]
HTR1A (121341278): 5-hydroxytryptamine receptor 1 [K04153]
HTR1D (121342853): 5-hydroxytryptamine receptor 1 [K04153]
HTR1F (121344735): 5-hydroxytryptamine receptor 1 [K04153]
HTR2C (121331795): 5-hydroxytryptamine receptor 2 [K04157]
HTR2B (121336492): 5-hydroxytryptamine receptor 2 [K04157]
HTR2A (121337298): 5-hydroxytryptamine receptor 2 [K04157]
HTR4 (121332376): 5-hydroxytryptamine receptor 4 [K04160]
121338088: 5-hydroxytryptamine receptor 5 [K04161]
HTR5A (121338142): 5-hydroxytryptamine receptor 5 [K04161]
HTR6 (121344107): 5-hydroxytryptamine receptor 6 [K04162]
121335120: 5-hydroxytryptamine receptor 7 [K04163]
HTR7 (121341817): 5-hydroxytryptamine receptor 7 [K04163]
AGTR1 (121341132): angiotensin II receptor type 1 [K04166]
AGTR2 (121331786): angiotensin II receptor type 2 [K04167]
NMBR (121346247): neuromedin B receptor [K04168]
GRPR (121342229): gastrin-releasing peptide receptor [K04169]
BRS3 (121331841): bombesin receptor subtype-3 [K04170]
APLNR (121334764): apelin receptor [K04174]
CCKAR (121335130): cholecystokinin A receptor [K04194]
CCKBR (121334225): cholecystokinin B receptor [K04195]
EDNRA (121339906): endothelin receptor type A [K04197]
EDNRB (121344189): endothelin receptor type B [K04198]
121346433: endothelin receptor type B [K04198]
MC2R (121333217): melanocortin 2 receptor [K04200]
MC3R (121343036): melanocortin 3 receptor [K04201]
MC4R (121348364): melanocortin 4 receptor [K04202]
MC5R (121333200): melanocortin receptor 5 [K04203]
NPY1R (121331383): neuropeptide Y receptor type 1 [K04204]
121332437: neuropeptide Y receptor type 2 [K04205]
NPY2R (121348437): neuropeptide Y receptor type 2 [K04205]
NPY4R2 (121341951): neuropeptide Y receptor type 4 [K04206]
NPY5R (121331407): neuropeptide Y receptor type 5 [K04207]
121332226: neuropeptide Y receptor type 6 [K04208]
121331797: probable G-protein coupled receptor 83 [K04210]
NTSR1 (121343063): neurotensin receptor 1 [K04211]
OPRD1 (121336027): delta-type opioid receptor [K04213]
OPRK1 (121340190): kappa-type opioid receptor [K04214]
OPRM1 (121346180): mu-type opioid receptor [K04215]
OPRL1 (121331576): nociceptin receptor [K04216]
SSTR1 (121331896): somatostatin receptor 1 [K04217]
SSTR2 (121338467): somatostatin receptor 2 [K04218]
SSTR3 (121342380): somatostatin receptor 3 [K04219]
SSTR4 (121342640): somatostatin receptor 4 [K04220]
SSTR5 (121334564): somatostatin receptor 5 [K04221]
121336008: tachykinin receptor 1 [K04222]
TACR2 (121348094): tachykinin receptor 2 [K04223]
TACR3 (121346589): tachykinin receptor 3 [K04224]
AVPR1A (121339519): arginine vasopressin receptor 1A [K04226]
AVPR1B (121345508): arginine vasopressin receptor 1B [K04227]
121331545: arginine vasopressin receptor 2 [K04228]
OXTR (121347283): oxytocin receptor [K04229]
121333991: galanin receptor 1 [K04230]
GALR1 (121337789): galanin receptor 1 [K04230]
GALR2 (121338395): galanin receptor 2 [K04231]
GALR3 (121342397): galanin receptor 3 [K04232]
F2RL1 (121341291): coagulation factor II (thrombin) receptor-like 1 [K04234]
F2RL2 (121341258): coagulation factor II (thrombin) receptor-like 2 [K04235]
F2RL3 (121342734): coagulation factor II (thrombin) receptor-like 3 [K04236]
HCRTR2 (121339138): hypocretin (orexin) receptor 2 [K04239]
NPFFR1 (121336155): neuropeptide FF receptor 1 [K04240]
121342480: urotensin-2 receptor-like [K04241]
121348125: urotensin-2 receptor-like [K04241]
FSHR (121346375): follicle stimulating hormone receptor [K04247]
121346358: lutropin-choriogonadotropic hormone receptor [K04248]
TSHR (121333920): thyrotropin receptor [K04249]
PTGER2 (121338866): prostaglandin E receptor 2 [K04259]
PTGER3 (121332664): prostaglandin E receptor 3 [K04260]
PTGER4 (121334111): prostaglandin E receptor 4 [K04261]
PTGFR (121345194): prostaglandin F receptor [K04262]
TBXA2R (121345645): thromboxane A2 receptor [K04264]
ADORA1 (121345590): adenosine receptor A1 [K04265]
ADORA2A (121344447): adenosine receptor A2a [K04266]
ADORA2B (121345886): adenosine receptor A2b [K04267]
ADORA3 (121347938): adenosine receptor A3 [K04268]
P2RY2 (121344697): P2Y purinoceptor 2 [K04269]
121333040: P2Y purinoceptor 1 [K04270]
P2RY1 (121336576): P2Y purinoceptor 1 [K04270]
P2RY4 (121331882): P2Y purinoceptor 4 [K04271]
P2RY6 (121344729): P2Y purinoceptor 6 [K04272]
LPAR6 (121337245): lysophosphatidic acid receptor 6 [K04273]
LPAR4 (121331674): lysophosphatidic acid receptor 4 [K04275]
CNR1 (121340037): cannabinoid receptor 1 [K04277]
CNR2 (121342767): cannabinoid receptor 2 [K04278]
PTAFR (121342940): platelet-activating factor receptor [K04279]
121343555: gonadotropin-releasing hormone II receptor-like [K04280]
TRHR (121340112): thyrotropin-releasing hormone receptor [K04282]
121343755: thyrotropin-releasing hormone receptor [K04282]
GHSR (121336581): growth hormone secretagogue receptor [K04284]
GPR50 (121331867): melatonin receptor type 1A [K04285]
MTNR1A (121348461): melatonin receptor type 1A [K04285]
MTNR1B (121342541): melatonin receptor type 1B [K04286]
S1PR1 (121345230): sphingosine 1-phosphate receptor 1 [K04288]
LPAR1 (121333657): lysophosphatidic acid receptor 1 [K04289]
121347092: lysophosphatidic acid receptor 1 [K04289]
S1PR3 (121332734): sphingosine 1-phosphate receptor 3 [K04290]
121343856: lysophosphatidic acid receptor 2 [K04291]
121348297: lysophosphatidic acid receptor 2 [K04291]
S1PR2 (121337879): sphingosine 1-phosphate receptor 2 [K04292]
S1PR4 (121342297): sphingosine 1-phosphate receptor 4 [K04293]
LPAR3 (121345102): lysophosphatidic acid receptor 3 [K04294]
121334056: leukotriene B4 receptor 1 [K04296]
P2RY14 (121336684): P2Y purinoceptor 14 [K04299]
MAS1 (121346314): proto-oncogene Mas [K04303]
RXFP1 (121348466): relaxin family peptide receptor 1 [K04306]
121335699: prolactin releasing hormone receptor [K04314]
PRLHR (121341913): prolactin releasing hormone receptor [K04314]
121338396: melanin-concentrating hormone receptor 1 [K04320]
CYSLTR1 (121331925): cysteinyl leukotriene receptor 1 [K04322]
CYSLTR2 (121337262): cysteinyl leukotriene receptor 2 [K04323]
PTGDR (121338895): prostaglandin D2 receptor [K04332]
CALCR (121338054): calcitonin receptor [K04576]
CALCRL (121335334): calcitonin receptor-like [K04577]
CRHR1 (121333017): corticotropin releasing hormone receptor 1 [K04578]
CRHR2 (121338177): corticotropin releasing hormone receptor 2 [K04579]
GLP1R (121335850): glucagon-like peptide 1 receptor [K04581]
GLP2R (121348104): glucagon-like peptide 2 receptor [K04582]
121336183: glucagon receptor [K04583]
GCGR (121338350): glucagon receptor [K04583]
GHRHR (121338104): growth hormone releasing hormone receptor [K04584]
PTH1R (121338059): parathyroid hormone receptor 1 [K04585]
121347540: parathyroid hormone receptor 1 [K04585]
ADCYAP1R1 (121338044): pituitary adenylate cyclase-activating polypeptide type I receptor [K04587]
SCTR (121336888): secretin receptor [K04588]
GRM1 (121346039): metabotropic glutamate receptor 1 isoform X1 [K04603]
GRM5 (121340981): metabotropic glutamate receptor 5 [K04604]
GRM2 (121347267): metabotropic glutamate receptor 2 [K04605]
GRM3 (121340561): metabotropic glutamate receptor 3 [K04606]
GRM4 (121348038): metabotropic glutamate receptor 4 [K04607]
121336828: metabotropic glutamate receptor 6-like [K04608]
GRM7 (121347258): metabotropic glutamate receptor 7 [K04609]
GRM8 (121336337): metabotropic glutamate receptor 8 isoform X1 [K04610]
GABBR2 (121337783): gamma-aminobutyric acid type B receptor [K04615]
GABBR1 (121341075): gamma-aminobutyric acid type B receptor [K04615]
GPR156 (121339252): gamma-aminobutyric acid type B receptor-like [K04617]
CHRNA1 (121335441): nicotinic acetylcholine receptor alpha-1 [K04803]
CHRNA2 (121341215): nicotinic acetylcholine receptor alpha-2 [K04804]
CHRNA3 (121348313): nicotinic acetylcholine receptor alpha-3 [K04805]
CHRNA4 (121333102): nicotinic acetylcholine receptor alpha-4 [K04806]
CHRNA5 (121348314): nicotinic acetylcholine receptor alpha-5 [K04807]
CHRNA6 (121331489): nicotinic acetylcholine receptor alpha-6 [K04808]
CHRNA9 (121335144): nicotinic acetylcholine receptor alpha-9 [K04810]
CHRNA10 (121334236): nicotinic acetylcholine receptor alpha-10 [K04811]
CHRNB2 (121332100): nicotinic acetylcholine receptor beta-2 [K04813]
CHRNB3 (121331490): nicotinic acetylcholine receptor beta-3 [K04814]
CHRNB4 (121348305): nicotinic acetylcholine receptor beta-4 [K04815]
CHRND (121336535): nicotinic acetylcholine receptor delta [K04816]
CHRNG (121336549): nicotinic acetylcholine receptor gamma [K04818]
TAAR1 (121346265): trace amine associated receptor [K05051]
TAAR2 (121346311): trace amine associated receptor [K05051]
NMUR1 (121336645): neuromedin U receptor 1 [K05052]
NMUR2 (121332504): neuromedin U receptor 2 [K05053]
LEPR (121345057): leptin receptor [K05062]
GHR (121346608): growth hormone receptor [K05080]
PRLR (121343762): prolactin receptor [K05081]
GABRA1 (121332250): gamma-aminobutyric acid receptor subunit alpha [K05175]
GABRA6 (121332303): gamma-aminobutyric acid receptor subunit alpha [K05175]
GABRA4 (121335006): gamma-aminobutyric acid receptor subunit alpha [K05175]
GABRA2 (121335021): gamma-aminobutyric acid receptor subunit alpha [K05175]
GABRA5 (121345318): gamma-aminobutyric acid receptor subunit alpha [K05175]
GABRA3 (121346476): gamma-aminobutyric acid receptor subunit alpha [K05175]
GABRB2 (121332314): gamma-aminobutyric acid receptor subunit beta [K05181]
GABRB1 (121335066): gamma-aminobutyric acid receptor subunit beta [K05181]
GABRB3 (121345320): gamma-aminobutyric acid receptor subunit beta [K05181]
GABRD (121343972): gamma-aminobutyric acid receptor subunit delta [K05184]
121346485: gamma-aminobutyric acid receptor subunit epsilon [K05185]
GABRG2 (121332251): gamma-aminobutyric acid receptor subunit gamma [K05186]
GABRG1 (121335058): gamma-aminobutyric acid receptor subunit gamma [K05186]
GABRG3 (121345322): gamma-aminobutyric acid receptor subunit gamma [K05186]
121346484: gamma-aminobutyric acid receptor subunit theta [K05192]
GLRA1 (121332345): glycine receptor alpha-1 [K05193]
GLRA2 (121342236): glycine receptor alpha-2 [K05194]
GLRA3 (121348467): glycine receptor alpha-3 [K05195]
GLRB (121348455): glycine receptor beta [K05196]
GRIA1 (121332257): glutamate receptor 1 [K05197]
GRIA2 (121348462): glutamate receptor 2 [K05198]
GRIA3 (121331716): glutamate receptor 3 [K05199]
GRIA4 (121342514): glutamate receptor 4 [K05200]
GRIK1 (121333613): glutamate receptor, ionotropic kainate 1 [K05201]
GRIK2 (121341427): glutamate receptor, ionotropic kainate 2 [K05202]
GRIK3 (121342854): glutamate receptor, ionotropic kainate 3 [K05203]
GRIK4 (121340813): glutamate receptor, ionotropic kainate 4 [K05204]
GRID1 (121336113): glutamate receptor delta-1 subunit [K05206]
GRID2 (121346574): glutamate receptor delta-2 subunit [K05207]
GRIN1 (121337007): glutamate receptor ionotropic, NMDA 1 [K05208]
GRIN2A (121334425): glutamate receptor ionotropic, NMDA 2A [K05209]
GRIN2B (121342369): glutamate receptor ionotropic, NMDA 2B [K05210]
GRIN2C (121338321): glutamate receptor ionotropic, NMDA 2C [K05211]
121339786: glutamate receptor ionotropic, NMDA 2D [K05212]
121337170: glutamate receptor ionotropic, NMDA 3A [K05213]
GRIN3B (121341953): glutamate receptor ionotropic, NMDA 3B [K05214]
121334759: P2X purinoceptor 3 [K05217]
P2RX3 (121334763): P2X purinoceptor 3 [K05217]
P2RX4 (121338860): P2X purinoceptor 4 [K05218]
P2RX5 (121345844): P2X purinoceptor 5 [K05219]
P2RX6 (121344436): P2X purinoceptor 6 [K05221]
121345726: transient receptor potential cation channel subfamily V member 1 [K05222]
NMB (121343311): neuromedin B [K05223]
GRP (121335549): gastrin-releasing peptide [K05224]
CCK (121337643): cholecystokinin [K05226]
EDN3 (121342992): endothelin-3 [K05227]
POMC (121341322): proopiomelanocortin [K05228]
PMCH (121332815): pro-melanin-concentrating hormone [K05229]
NPY (121339600): neuropeptide Y [K05232]
121347718: peptide YY [K05233]
NTS (121338627): neurotensin [K05235]
SST (121336574): somatostatin [K05237]
TAC1 (121338083): tachykinin 1 [K05239]
121335136: arginine vasopressin [K05242]
121335129: oxytocin-neurophysin 1 [K05243]
GAL (121344862): galanin [K05244]
HCRT (121347662): hypocretin (orexin) neuropeptide [K05246]
UTS2 (121344103): urotensin 2 [K05248]
NMU (121335025): neuromedin U [K05249]
FSHB (121345936): follitropin subunit beta [K05250]
TSHB (121345676): thyrotropin subunit beta [K05251]
GNRH1 (121346769): gonadotropin-releasing hormone [K05252]
TRH (121347388): thyrotropin-releasing hormone [K05253]
CRH (121340173): corticotropin-releasing hormone [K05256]
UCN3 (121334154): urocortin 2/3 [K05257]
GCG (121335432): glucagon [K05259]
PTH (121345955): parathyroid hormone [K05261]
ADCYAP1 (121333239): pituitary adenylate cyclase-activating polypeptide [K05262]
VIP (121346191): vasoactive intestinal peptide [K05264]
121348006: motilin [K05265]
MLNR (121337269): motilin receptor [K05266]
NPBWR1 (121340282): neuropeptides B/W receptor 1 [K05268]
PRLH (121337698): prolactin-releasing peptide [K05269]
LEP (121337838): leptin [K05424]
GH1 (121333015): growth hormone [K05438]
121339522: prolactin [K05439]
PRL (121347817): prolactin [K05439]
THRA (121347605): thyroid hormone receptor alpha isoform X1 [K05547]
TSPO (121347841): translocator protein [K05770]
NR3C1 (121332217): glucocorticoid receptor [K05771]
121341859: D(1)-like dopamine receptor [K05840]
IAPP (121332948): islet amyloid polypeptide [K08039]
THRB (121339626): thyroid hormone receptor beta isoform X1 [K08362]
121331962: neuropeptide FF receptor 2 [K08375]
NPSR1 (121337647): neuropeptide S receptor [K08376]
NPBWR2 (121331581): neuropeptides B/W receptor 2 [K08377]
P2RY8 (121345335): P2Y purinoceptor 8 [K08386]
P2RY13 (121336601): P2Y purinoceptor 13 [K08388]
RXFP3 (121343954): relaxin family peptide receptor 3 [K08397]
CGA (121340013): glycoprotein hormones alpha chain [K08522]
AGT (121346436): angiotensinogen [K09821]
CALCB (121341538): calcitonin [K12332]
ADM (121341585): adrenomedullin [K12333]
PDYN (121331627): proenkephalin B (prodynorphin) [K15840]
EDN1 (121340490): endothelin-1 [K16366]
EDN2 (121342829): endothelin-2 [K16367]
PGRMC1 (121331844): membrane-associated progesterone receptor component 1 [K17278]
PGRMC2 (121339909): membrane-associated progesterone receptor component 2 [K17278]
121332021: relaxin 3 [K22000]
INSL5 (121344934): insulin-like 5 [K22001]
UTS2B (121336636): urotensin-2B [K24267]
APELA (121331442): apelin receptor early endogenous ligand [K25355]
121336338: Ly-6/uPAR domain-containing protein 6B [K25368]
NMS (121343133): neuromedin S [K25690]
NPS (121341949): neuropeptide S [K25691]
NPVF (121339602): pro-FMRFamide-related neuropeptide VF [K25692]
SPX (121332086): spexin [K25694]
PAQR9 (121341185): membrane progestin receptor epsilon [K26170]
OGFRL1 (121339088): opioid growth factor receptor [K27951]
OGFR (121343059): opioid growth factor receptor [K27951]
